Organism: Planktothrix rubescens CCAP 1459/22. Proteins placed by automatic annotation (unreviewed entries).

Sub-pathway: chorismate from D-erythrose 4-phosphate and phosphoenolpyruvate
Step 2 of 7: 3-dehydroquinate synthase (EC 4.2.3.4). Genes: aroB (PLAN_60161, A0A6J7ZT61)
  7-phospho-2-dehydro-3-deoxy-D-arabino-heptonate = 3-dehydroquinate + phosphate [RHEA:21968]
Step 3 of 7: 3-dehydroquinate dehydratase (EC 4.2.1.10). Genes: aroQ (PLAN_120025, A0A6J7ZDQ5)
  3-dehydroquinate = 3-dehydroshikimate + H2O [RHEA:21096]
Step 4 of 7: shikimate dehydrogenase (NADP(+)) (EC 1.1.1.25). Genes: aroE (PLAN_30239, A0A6J7ZKX6)
  shikimate + NADP(+) = 3-dehydroshikimate + NADPH + H(+) [RHEA:17737]
Step 5 of 7: shikimate kinase (EC 2.7.1.71). Genes: aroK (PLAN_30623, A0A6J7ZM85)
  shikimate + ATP = 3-phosphoshikimate + ADP + H(+) [RHEA:13121]
Step 6 of 7: 3-phosphoshikimate 1-carboxyvinyltransferase (EC 2.5.1.19). Genes: aroA (PLAN_60335, A0A6J7ZRN0)
  3-phosphoshikimate + phosphoenolpyruvate = 5-O-(1-carboxyvinyl)-3-phosphoshikimate + phosphate [RHEA:21256]
Step 7 of 7: chorismate synthase (EC 4.2.3.5). Genes: aroC (PLAN_100450, A0A6J7ZFD0)
  5-O-(1-carboxyvinyl)-3-phosphoshikimate = chorismate + phosphate [RHEA:21020]

Pathway: chorismate biosynthesis (metabolic intermediate biosynthesis) in Planktothrix rubescens CCAP 1459/22.
